# Protein biosynthesis > ribosome biogenesis > large ribosomal subunit (LSU) > LSU proteome > component RPL17

Organism: Cenchrus purpureus
Source: MapMan bin assignment (PLAZA 5.0)

Genes assigned to this bin (13):
GWHGAORA040499, GWHGAORA012110, GWHGAORA005565, GWHGAORA042990, GWHGAORA037071, GWHGAORA012091, GWHGAORA033768, GWHGAORA042974, GWHGAORA010663, GWHGAORA041176, GWHGAORA040539, GWHGAORA058617, GWHGAORA010882

Identifier: 17.1.2.1.17
Parent bin: Protein biosynthesis > ribosome biogenesis > large ribosomal subunit (LSU) > LSU proteome
